Organism: Acuticoccus sediminis. Proteins placed by automatic annotation (unreviewed entries).

Sub-pathway: CO(2) and NH(3) from urea (urease route)
Step 1 of 1: urease (EC 3.5.1.5). Genes: ureC (DLJ53_14950, A0A8B2NR69), ureB (DLJ53_08240, A0A8B2P385), ureA (DLJ53_08230, A0A8B2P5M8)
  urea + 2 H2O + H(+) = hydrogencarbonate + 2 NH4(+) [RHEA:20557]

Pathway: urea degradation (nitrogen metabolism) in Acuticoccus sediminis.
